Cellular respiration > pyruvate oxidation > mitochondrial pyruvate dehydrogenase complex > component E1 heterodimer > subunit alpha
Glycine max, MapMan bin assignment (MapMan store resource 533)

Identifier: 2.2.1.1.1
Parent bin: Cellular respiration > pyruvate oxidation > mitochondrial pyruvate dehydrogenase complex > component E1 heterodimer

Genes assigned to this bin (4):
- LOC100813933 (pyruvate dehydrogenase E1 component subunit alpha, mitochondrial)
- LOC100816737 (pyruvate dehydrogenase E1 component subunit alpha-1, mitochondrial)
- LOC100781250 (pyruvate dehydrogenase E1 component subunit alpha, mitochondrial)
- glyma.01g038000
